CDP-diacylglycerol biosynthesis in Dysgonomonas gadei ATCC BAA-286

Class: Phospholipid metabolism. Proteins placed by automatic annotation (unreviewed entries).

Sub-pathway: CDP-diacylglycerol from sn-glycerol 3-phosphate
Step 3 of 3: phosphatidate cytidylyltransferase (EC 2.7.7.41). Genes: HMPREF9455_03220 (F5J1K3)
  a 1,2-diacyl-sn-glycero-3-phosphate + CTP + H(+) = a CDP-1,2-diacyl-sn-glycerol + diphosphate [RHEA:16229]
